# Selenocompound metabolism - Aquihabitans sp. G128
KEGG pathway aqz00450
Organism: Aquihabitans sp. G128 (Prokaryotes > Bacteria > Actinomycetota > Aquihabitans)
Derived from the reference map by orthology, which does not show that the pathway is active here.
Class: Metabolism > Metabolism of other amino acids

Reactions:
* L-Selenocysteine => L-Alanine + Hydrogen selenide. L-Selenocysteine + Reduced acceptor <=> Hydrogen selenide + L-Alanine + Acceptor (R03599, EC 4.4.1.16). Catalysed by cysteine desulfurase / selenocysteine lyase: KSP35_00060, KSP35_23505.
* Selenate => Adenylyl selenate. ATP + Selenate <=> Diphosphate + Adenylyl selenate (R04929, EC 2.7.7.4). Catalysed by sulfate adenylyltransferase subunit 1: cysN (KSP35_01295).
* Selenohomocysteine => L-Selenomethionine. Selenohomocysteine + 5-Methyltetrahydropteroyltri-L-glutamate <=> L-Selenomethionine + Tetrahydropteroyltri-L-glutamate (R09365, EC 2.1.1.13). Catalysed by 5-methyltetrahydrofolate--homocysteine methyltransferase: metH (KSP35_00405).
* L-Selenomethionine => Selenomethionyl-tRNA(Met). ATP + L-Selenomethionine + tRNA(Met) <=> AMP + Diphosphate + Selenomethionyl-tRNA(Met) (R04773, EC 6.1.1.10). Catalysed by methionyl-tRNA synthetase: metG (KSP35_22205).
* Selenite => Hydrogen selenide. Hydrogen selenide + 3 NADP+ + 3 H2O <=> Selenite + 3 NADPH + 5 H+ (R03596, EC 1.8.1.9). Catalysed by thioredoxin reductase (NADPH): KSP35_03585, trxB (KSP35_15800).
* Methylselenic acid => Methaneselenol. 2 NADPH + 2 H+ + Methylselenic acid <=> 2 NADP+ + 2 H2O + Methaneselenol (R09372, EC 1.8.1.9). Catalysed by thioredoxin reductase (NADPH): KSP35_03585, trxB.
